One subsystem of AGORA2 Enterococcus faecalis ERR2221223, a genome-scale metabolic model of Enterococcus faecalis ERR2221223, version 2.01: 3 reactions and 5 genes.

- Acetyl-CoA + ATP + Bicarbonate → ADP + H+ + Malonyl-CoA + phosphate in the cytosol. Acetyl Coenzyme A Carboxylase (EC 6.4.1.2), encoded by ERR2221223.contigs.RAST.CDS.761.
- acyl carrier protein + Malonyl-CoA ⇌ CoA + Malonyl-[acyl-carrier protein] in the cytosol. Malonyl Coenzyme A-Acp Transacylase (EC 2.3.1.85), encoded by ERR2221223.contigs.RAST.CDS.684.
- acyl carrier protein + Acetyl-CoA ⇌ Acetyl-ACP + CoA in the cytosol. Acetyl Coenzyme A Acp Transacylase (EC 2.3.1.38), encoded by (ERR2221223.contigs.RAST.CDS.686 or ERR2221223.contigs.RAST.CDS.1078) and ERR2221223.contigs.RAST.CDS.681.

Genes: ERR2221223.contigs.RAST.CDS.761, ERR2221223.contigs.RAST.CDS.686, ERR2221223.contigs.RAST.CDS.1078, ERR2221223.contigs.RAST.CDS.681, ERR2221223.contigs.RAST.CDS.684

Subsystem: Fatty acid oxidation